Tyrosine metabolism - Pampinifervens diazotrophicum
KEGG pathway pdiz00350
Organism: Pampinifervens diazotrophicum (Prokaryotes > Bacteria > Aquificota > Pampinifervens)
The steps and any description are KEGG's general ones. This genome's genes are matched to them by orthology.
Only part of this genome's gene assignments is listed here.
Class: Metabolism > Amino acid metabolism

Reactions
L-Tyrosine <=> 3-(4-Hydroxyphenyl)pyruvate. L-Tyrosine + 2-Oxoglutarate <=> 3-(4-Hydroxyphenyl)pyruvate + L-Glutamate (R00734, EC 2.6.1.1, 2.6.1.9). Catalysed by aspartate aminotransferase: IAE16_07530; histidinol-phosphate aminotransferase: hisC (IAE16_06415).
3,4-Dihydroxyphenylethyleneglycol <=> 3,4-Dihydroxymandelaldehyde. 3,4-Dihydroxyphenylethyleneglycol + NAD+ <=> 3,4-Dihydroxymandelaldehyde + NADH + H+ (R04880, EC 1.1.1.1). Catalysed by alcohol dehydrogenase: IAE16_01075.
